A KEGG organism pathway
Organism: Buttiauxella agrestis (Prokaryotes > Bacteria > Enterobacteria > Buttiauxella)
Derived from the reference map by orthology, which does not show that the pathway is active here.
Only part of this genome's gene assignments is listed here.

Genes:
  BADSM9389_02340: permease [K00850; EC 2.7.1.11]
  pfkA (BADSM9389_40840): 6-phosphofructokinase [K00850; EC 2.7.1.11]
  ppk1 (BADSM9389_11060): polyphosphate kinase 1 [K00937; EC 2.7.4.1]
  pnp (BADSM9389_05090): polyribonucleotide nucleotidyltransferase [K00962; EC 2.7.7.8]
  BADSM9389_34100: polynucleotide adenylyltransferase [K00970; EC 2.7.7.19]
  BADSM9389_09080: phosphopyruvate hydratase [K01689; EC 4.2.1.11]
  rho (BADSM9389_40130): transcription termination factor Rho [K03628]
  BADSM9389_39810: DNA helicase RecQ [K03654; EC 5.6.2.4]
  BADSM9389_37270: RNA chaperone Hfq [K03666]
  rhlB (BADSM9389_40150): ATP-dependent RNA helicase RhlB [K03732; EC 5.6.2.7]
  dnaK (BADSM9389_06290): molecular chaperone DnaK [K04043]
  BADSM9389_37540: chaperonin GroEL [K04077; EC 5.6.1.7]
  BADSM9389_05110: DEAD/DEAH family ATP-dependent RNA helicase [K05592; EC 5.6.2.7]
  BADSM9389_25720: ribonuclease E [K08300; EC 3.1.26.12]
  rhlE (BADSM9389_28550): ATP-dependent RNA helicase RhlE [K11927; EC 5.6.2.7]
  BADSM9389_37200: ribonuclease R [K12573; EC 3.1.13.1]

The pathway described above: RNA degradation - Buttiauxella agrestis
KEGG pathway bage03018
Class: Genetic Information Processing > Folding, sorting and degradation
